Molybdopterin biosynthesis in Mycobacterium aquaticum

Class: Cofactor biosynthesis. Proteins placed by automatic annotation (unreviewed entries).

Member: molybdopterin molybdotransferase (EC 2.10.1.1). Genes: BST13_31640 (A0A1X0A991), BST13_27185 (A0A1X0AIG8)
  adenylyl-molybdopterin + molybdate = Mo-molybdopterin + AMP + H(+) [RHEA:35047]
Member: GTP 3',8-cyclase (EC 4.1.99.22). Genes: moaA (BST13_31475, A0A1X0AA44), moaA (BST13_30790, A0A1X0AB76)
  GTP + AH2 + S-adenosyl-L-methionine = (8S)-3',8-cyclo-7,8-dihydroguanosine 5'-triphosphate + 5'-deoxyadenosine + L-methionine + A + H(+) [RHEA:49576]
Member: cyclic pyranopterin monophosphate synthase (EC 4.6.1.17). Genes: moaC (BST13_30815, A0A1X0ABN6)
  (8S)-3',8-cyclo-7,8-dihydroguanosine 5'-triphosphate = cyclic pyranopterin phosphate + diphosphate [RHEA:49580]
